Protein modification > phosphorylation > TKL protein kinase superfamily > protein kinase (LRR-III)
Capsicum annuum, MapMan bin assignment (PLAZA 5.0)

Identifier: 18.4.1.3
Parent bin: Protein modification > phosphorylation > TKL protein kinase superfamily

Genes assigned to this bin (36):
- CAN.G874.68
- CAN.G843.38
- CAN.G862.43
- CAN.G1153.6
- CAN.G1552.7
- CAN.G1030.35
- CAN.G824.43
- CAN.G790.3
- CAN.G146.1
- CAN.G532.88
- CAN.G387.5
- CAN.G1413.1
- CAN.G610.54
- CAN.G480.11
- CAN.G993.16
- CAN.G623.23
- CAN.G79.23
- CAN.G309.49
- CAN.G1661.21
- CAN.G1231.11
- CAN.G75.7
- CAN.G316.4
- CAN.G370.32
- CAN.G370.11
- CAN.G203.18
- CAN.G126.94
- CAN.G1096.2
- CAN.G108.17
- CAN.G423.37
- CAN.G222.39
- CAN.G30.4
- CAN.G472.51
- CAN.G620.2
- CAN.G194.9
- CAN.G610.23
- CAN.G439.31
